# Protein modification > phosphorylation > CMGC protein kinase superfamily > CDK protein kinase families

Organism: Magnolia biondii
Source: MapMan bin assignment (PLAZA 5.0)

Protein modification > phosphorylation > CMGC protein kinase superfamily > CDK protein kinase families > protein kinase (CDKA) (1):
MBI14_g11680_MAGBIO

Protein modification > phosphorylation > CMGC protein kinase superfamily > CDK protein kinase families > protein kinase (CDKB) (1):
MBI01_g22965_MAGBIO

Protein modification > phosphorylation > CMGC protein kinase superfamily > CDK protein kinase families > protein kinase (CDKC) (2):
MBI05_g19346_MAGBIO, MBI02_g35767_MAGBIO

Protein modification > phosphorylation > CMGC protein kinase superfamily > CDK protein kinase families > protein kinase (CDKD/CDK7) (1):
MBI17_g13559_MAGBIO

Protein modification > phosphorylation > CMGC protein kinase superfamily > CDK protein kinase families > protein kinase (CDKE/CDK8) (1):
- MBI06_g01069_MAGBIO

Protein modification > phosphorylation > CMGC protein kinase superfamily > CDK protein kinase families > protein kinase (CDKF/CDK20) (1):
MBI04_g04852_MAGBIO

Protein modification > phosphorylation > CMGC protein kinase superfamily > CDK protein kinase families > protein kinase (CDKG) (2):
- MBI08_g09139_MAGBIO
- MBI11_g22741_MAGBIO

Protein modification > phosphorylation > CMGC protein kinase superfamily > CDK protein kinase families > protein kinase (CDK9) (8):
MBI03_g28432_MAGBIO, MBI03_g36666_MAGBIO, MBI06_g06671_MAGBIO, MBI06_g36218_MAGBIO, MBI07_g24758_MAGBIO, MBI07_g30181_MAGBIO, MBI19_g15945_MAGBIO, MBI19_g28318_MAGBIO

Identifier: 18.4.3.1
Parent bin: Protein modification > phosphorylation > CMGC protein kinase superfamily
Child terms with annotated genes: Protein modification > phosphorylation > CMGC protein kinase superfamily > CDK protein kinase families > protein kinase (CDKA) (1); Protein modification > phosphorylation > CMGC protein kinase superfamily > CDK protein kinase families > protein kinase (CDKB) (1); Protein modification > phosphorylation > CMGC protein kinase superfamily > CDK protein kinase families > protein kinase (CDKC) (2); Protein modification > phosphorylation > CMGC protein kinase superfamily > CDK protein kinase families > protein kinase (CDKD/CDK7) (1); Protein modification > phosphorylation > CMGC protein kinase superfamily > CDK protein kinase families > protein kinase (CDKE/CDK8) (1); Protein modification > phosphorylation > CMGC protein kinase superfamily > CDK protein kinase families > protein kinase (CDKF/CDK20) (1); Protein modification > phosphorylation > CMGC protein kinase superfamily > CDK protein kinase families > protein kinase (CDKG) (2); Protein modification > phosphorylation > CMGC protein kinase superfamily > CDK protein kinase families > protein kinase (CDK9) (8)
